L-phenylalanine biosynthesis in Allolucifera butyrica

Class: Amino-acid biosynthesis. Proteins placed by automatic annotation (unreviewed entries).

Sub-pathway: phenylpyruvate from prephenate
Step 1 of 1: prephenate dehydratase (EC 4.2.1.51). Genes: pheA (LUCI_3949, A0A498RB58)
  prephenate + H(+) = 3-phenylpyruvate + CO2 + H2O [RHEA:21648]
